AGORA2 Bacteroides sp 1 1 6: Aminosugar metabolism
Organism: Bacteroides sp 1 1 6
19 reactions and 40 genes.

reaction | equation | compartment | EC | gene rule | PMID
N-acetylgalactosamine kinase (6-phosphate) | N-acetyl-D-galactosamine + ATP => N-Acetyl-D-galactosamine 6-phosphate + ADP + H+ | cytosol | 2.7.1.157 | - | -
N-acetylgalactosamine-6-phosphate amidohydrolase | N-Acetyl-D-galactosamine 6-phosphate + H2O => Acetate + D-galactosamine-6-phosphate | cytosol | 3.5.1.25 | - | -
Galactosamine-6-phosphate deaminase | D-galactosamine-6-phosphate + H2O => Ammonium + D-Tagatose 6-phosphate | cytosol | - | - | -
Hexosaminidase | N,N-diacetylchitobiose + H2O <=> 2 N-acetyl-D-glucosamine | cytosol | 3.2.1.52 | 469586.3.peg.1045 or 469586.3.peg.134 or (469586.3.peg.137 and 469586.3.peg.138) or 469586.3.peg.2012 or 469586.3.peg.2068 or 469586.3.peg.2556 or 469586.3.peg.2810 or 469586.3.peg.2823 or 469586.3.peg.3389 or 469586.3.peg.3851 or 469586.3.peg.411 or 469586.3.peg.4611 or (469586.3.peg.4797 and 469586.3.peg.4798) or 469586.3.peg.4805 | -
N-Acetylglucosamine 2-Epimerase | N-acetyl-D-glucosamine <=> N-acetyl-D-mannosamine | cytosol | 5.1.3.8 | 469586.3.peg.2818 or 469586.3.peg.3396 or 469586.3.peg.91 | -
N-acetylneuraminate synthase | N-acetyl-D-mannosamine + H2O + Phosphoenolpyruvate => N-acetylneuraminate + phosphate | cytosol | 2.5.1.56, 4.1.3.19 | 469586.3.peg.4165 | -
N-Acetylneuraminate lyase | N-acetylneuraminate => N-acetyl-D-mannosamine + Pyruvate | cytosol | 4.1.3.3 | 469586.3.peg.2819 | -
UDP-N-acetyl-D-glucosamine 2-epimerase (Hydrolysis) | H2O + UDP-N-acetyl-alpha-D-glucosamine(2-) <=> N-acetyl-D-mannosamine + H+ + UDP | cytosol | 3.2.1.183, 5.1.3.14, 5.1.3.7 | 469586.3.peg.1348 or 469586.3.peg.266 or 469586.3.peg.941 | -
CMP Sialic Acid Synthase | N-acetylneuraminate + CTP => CMP-N-acetyl-beta-neuraminate(2-) + Diphosphate | cytosol | 2.7.7.43 | 469586.3.peg.2822 | -
N-Acetylglucosamine Kinase | N-acetyl-D-glucosamine + ATP => N-acetyl-D-glucosamine 6-phosphate(2-) + ADP + H+ | cytosol | 2.7.1.59 | - | -
N-Acetylglucosamine-6-Phosphate Deacetylase | N-acetyl-D-glucosamine 6-phosphate(2-) + H2O => Acetate + D-Glucosamine 6-phosphate | cytosol | 3.5.1.25 | 469586.3.peg.3379 or (469586.3.peg.851 and 469586.3.peg.852) | -
Glucosamine-6-Phosphate Deaminase | D-Glucosamine 6-phosphate + H2O => D-Fructose 6-phosphate + Ammonium | cytosol | 3.5.99.6 | 469586.3.peg.2281 or 469586.3.peg.3378 or 469586.3.peg.3392 or 469586.3.peg.387 | -
Glutamine-Fructose-6-Phosphate Transaminase | D-Fructose 6-phosphate + L-glutamine => D-Glucosamine 6-phosphate + L-glutamate | cytosol | 2.6.1.16 | 469586.3.3643.peg or 469586.3.991.peg | -
Hexokinase (D-Glucosamine:ATP) | ATP + D-Glucosamine => ADP + D-Glucosamine 6-phosphate + H+ | cytosol | 2.7.1.1, 2.7.1.8 | - | -
UDP-N-acetylglucosamine 2-epimerase | UDP-N-acetyl-alpha-D-glucosamine(2-) <=> UDP-N-acetyl-D-mannosamine | cytosol | 5.1.3.14 | 469586.3.peg.1348 or 469586.3.peg.266 or 469586.3.peg.941 | -
UDP-N-Acetylglucosamine 4-Epimerase | UDP-N-acetyl-alpha-D-glucosamine(2-) <=> UDP-N-acetyl-D-galactosamine(2-) | cytosol | 5.1.3.7 | 469586.3.peg.1407 or 469586.3.peg.913 | -
UDP-N-acetylglucosamine acyltransferase | (R)-3-Hydroxytetradecanoyl-[acyl-carrier protein] + UDP-N-acetyl-alpha-D-glucosamine(2-) <=> acyl carrier protein + UDP-3-O-(3-hydroxytetradecanoyl)-N-acetylglucosamine | cytosol | 2.3.1.129 | 469586.3.peg.1759 or 469586.3.peg.2201 | -
UDP-N-acetylglucosamine 1-carboxyvinyltransferase (EC 2.5.1.7) | Phosphoenolpyruvate + UDP-N-acetyl-alpha-D-glucosamine(2-) <=> phosphate + UDP-N-acetyl-3-O-(1-carboxyvinyl)-D-glucosamine | cytosol | 2.5.1.7 | 469586.3.peg.3196 | -
UDPgalactopyranose mutase | UDP-D-galactose(2-) => UDP-D-galacto-1,4-furanose | cytosol | 5.4.99.9 | 469586.3.peg.3435 | -